L-tryptophan biosynthesis in Buttiauxella brennerae ATCC 51605

Class: Amino-acid biosynthesis. Proteins placed by automatic annotation (unreviewed entries).

Sub-pathway: L-tryptophan from chorismate
Step 1 of 5: anthranilate synthase (EC 4.1.3.27). Genes: M975_1692 (A0A1B7IPY6)
  chorismate + L-glutamine = anthranilate + pyruvate + L-glutamate + H(+) [RHEA:21732]
Step 2 of 5: anthranilate phosphoribosyltransferase (EC 2.4.2.18); anthranilate synthase (EC 4.1.3.27). Genes: trpD (M975_1693, A0A1B7IPY3)
  N-(5-phospho-beta-D-ribosyl)anthranilate + diphosphate = 5-phospho-alpha-D-ribose 1-diphosphate + anthranilate [RHEA:11768]
  chorismate + L-glutamine = anthranilate + pyruvate + L-glutamate + H(+) [RHEA:21732]
Step 4 of 5: indole-3-glycerol-phosphate synthase (EC 4.1.1.48); phosphoribosylanthranilate isomerase (EC 5.3.1.24). Genes: trpF (M975_1694, A0A1B7IPY9)
  1-(2-carboxyphenylamino)-1-deoxy-D-ribulose 5-phosphate + H(+) = (1S,2R)-1-C-(indol-3-yl)glycerol 3-phosphate + CO2 + H2O [RHEA:23476]
  N-(5-phospho-beta-D-ribosyl)anthranilate = 1-(2-carboxyphenylamino)-1-deoxy-D-ribulose 5-phosphate [RHEA:21540]
Step 5 of 5: tryptophan synthase (EC 4.2.1.20). Genes: trpB (M975_1695, A0A1B7IPZ3), trpA (M975_1696, A0A1B7IPZ5)
  (1S,2R)-1-C-(indol-3-yl)glycerol 3-phosphate + L-serine = D-glyceraldehyde 3-phosphate + L-tryptophan + H2O [RHEA:10532]
